Ammonia assimilation cycle

Organism: Juglans regia
Source: Plant Reactome R-JRE-1119443; GO: ammonia assimilation cycle (GO:0019676)

Inferred computationally, by protein orthology, from the curated rice pathway; names of forms and residue numbers follow that pathway's proteins.

Part of: Inorganic nutrients metabolism

Steps, following the curated links (steps without a link are placed after those that make their inputs):

Step 1: Formation of L-Gln from L-Glu in plastid
Inputs: ATP + L-Glu + NH3
Outputs: ADP + L-Gln + Pi
Compartment: plastid stroma
Enzyme or catalyst: Homologues of glutamate-ammonia ligase, glutamine synthetase activity (EC 6.3.1.2)
Where:
  L-Glu = L-glutamate(1-)
  L-Gln = L-glutamine zwitterion
  Homologues of glutamate-ammonia ligase = any of Jr07_19880, Jr07_19890, LOC109005909
Leads to: step 2

Step 2: Conversion of L-Gln to L-Glu catalyzed by NADH-GOGAT
Inputs: NADH + H+ + 2OG + L-Gln
Outputs: NAD+ + L-Glu
Compartment: plastid stroma
Enzyme or catalyst: Homologues of glutamate synthase (NADH) [chloroplast stroma], glutamate synthase (NADH) activity (EC 1.4.1.14)
Where:
  2OG = 2-oxoglutarate(2-)
  Homologues of glutamate synthase (NADH) = any of Jr16_01280, Jr16_01300, Jr16_01270, LOC109013214, Jr16_01310, Jr16_01290

Step 3: Formation of L-Gln from L-Glu in cytosol
Inputs: NH3 + ATP + L-Glu
Outputs: ADP + L-Gln + Pi
Compartment: cytosol
Enzyme or catalyst: Homologues of glutamate-ammonia ligase, glutamine synthetase activity (EC 6.3.1.2)
Leads on, in another pathway, to: glutamate synthesis (NADH dependent) plastidic (in Glutamate biosynthesis IV)

Participating genes (11): Jr07_19880, Jr07_19890, Jr16_01270, Jr16_01280, Jr16_01290, Jr16_01300, Jr16_01310, LOC108988099, LOC109005909, LOC109013214, LOC109021470